Organism: Mus musculus (translated from human by orthology)
Evidence: text mining, prediction, high-throughput screens or automatic expansion of pathway diagrams; not curated as such by hand

Text-mined or predicted regulation:
- Transcription factors without a cited paper, each regulates transcription of [this gene product]: Ctcf [JASPAR, PAZAR, DoRothEA confidence C]; Fos, Hnf4a [PAZAR, DoRothEA confidence D]

Target: Suox
Identifier: Q8R086
Protein name: Sulfite oxidase, mitochondrial